Pathway: Apoptosis - multiple species - Anoplopoma fimbria (sablefish)
KEGG pathway afb04215
Organism: Anoplopoma fimbria (sablefish) (Eukaryotes > Animals > Fishes > other Teleostei)
Derived from the reference map by orthology, which does not show that the pathway is active here.
Class: Cellular Processes > Cell growth and death

Apoptosis is an evolutionarily conserved process used by multicellular organisms to developmentally regulate cell number or to eliminate cells that are potentially detrimental to the organism. The major players are caspases, caspase inhibitors, members of the Bcl-2 family of pro- and anti-apoptotic proteins and adaptors of the Ced-4/APAF-1 type. Mammals, by comparison with Caenorhabditis and Drosophila, exhibit highly complex extrinsic and intrinsic pathways for apoptosis induction. However, recent analyses of whole genome sequences from cnidarians (e.g. Hydra) suggest that the caspase and Bcl-2 families were already highly complex in cnidarians and that Caenorhabditis and Drosophila lost many of the genes involved in apoptosis.

## Interactions and regulation (reference wiring, genes placed by orthology)
- tnfrsf1a/si:ch211-112c15.8 activates fadd.
- fadd activates casp10 group (casp10, 129088904 [CASP8], 129088905 [CASP8], 129088906 [CASP8]).
- casp10 group activates casp7/casp17.
- bida inhibits bcl2b/bcl2l1/129105950 [BCL2L1].
- bcl2b/bcl2l1/129105950 [BCL2L1] inhibits 129098058 [BAX]/129098304 [BAX]/zgc:153993.
- 129089674 [DIABLO] inhibits birc2 group (birc2, xiap, birc5a, birc5b).
- birc2 group inhibits casp9, casp7/casp17 and 129089954 [CASP3]/129095256 [CASP3].
- casp9 activates casp7/casp17 and 129089954 [CASP3]/129095256 [CASP3].
- 129103317 [HTRA2] inhibits birc2 group.
- septin4b/129113076 [SEPT4] inhibits birc2 group.
- 129092227 [CYC]/129097450 [CYC]/129104567 [CYC] activates apaf1.
- apaf1 activates casp9.
- mapk9 group (mapk9, mapk8b, mapk8a, mapk10) indirectly activates apaf1.
- birc7 inhibits casp7/casp17.
- ngfrb/ngfra/nradd activates fadd.

## Genes
- apaf1 (129112780): apoptotic protease-activating factor 1 isoform X1 [K02084]
- 129098058: apoptosis regulator BAX-like [K02159]
- 129098304: apoptosis regulator BAX-like [K02159]
- zgc:153993 (129102887): apoptosis regulator BAX [K02159]
- bcl2b (129117031): LOW QUALITY PROTEIN: apoptosis regulator Bcl-2 [K02161]
- 129089954: caspase-3-like [K02187; EC 3.4.22.56]
- 129095256: caspase-3-like [K02187; EC 3.4.22.56]
- fadd (129099702): protein FADD [K02373]
- boka (129094203): Bcl-2-related ovarian killer protein [K02561]
- 129112557: Bcl-2-related ovarian killer protein [K02561]
- ngfrb (129091277): tumor necrosis factor receptor superfamily member 16 [K02583]
- ngfra (129098994): tumor necrosis factor receptor superfamily member 16 [K02583]
- nradd (129109874): tumor necrosis factor receptor superfamily member 16 [K02583]
- si:ch211-112c15.8 (129099422): LOW QUALITY PROTEIN: tumor necrosis factor receptor superfamily member 1A [K03158]
- tnfrsf1a (129109549): tumor necrosis factor receptor superfamily member 1A isoform X1 [K03158]
- casp7 (129091038): caspase-7 isoform X1 [K04397; EC 3.4.22.60]
- casp17 (129102685): caspase-7 [K04397; EC 3.4.22.60]
- 129088904: caspase-8-like isoform X1 [K04398; EC 3.4.22.61]
- 129088905: caspase-8-like [K04398; EC 3.4.22.61]
- 129088906: caspase-8-like [K04398; EC 3.4.22.61]
- casp10 (129104346): caspase-8 isoform X1 [K04398; EC 3.4.22.61]
- casp9 (129099432): caspase-9 [K04399; EC 3.4.22.62]
- mapk9 (129089642): mitogen-activated protein kinase 9 isoform X1 [K04440; EC 2.7.11.24]
- mapk8b (129091736): LOW QUALITY PROTEIN: mitogen-activated protein kinase 8 [K04440; EC 2.7.11.24]
- mapk8a (129092535): mitogen-activated protein kinase 8 isoform X1 [K04440; EC 2.7.11.24]
- mapk10 (129102708): mitogen-activated protein kinase 10 isoform X1 [K04440; EC 2.7.11.24]
- bcl2l1 (129100373): bcl-2-like protein 1 [K04570]
- 129105950: bcl-2-like protein 1 [K04570]
- xiap (129090163): E3 ubiquitin-protein ligase XIAP [K04725; EC 2.3.2.27]
- bida (129108685): BH3 interacting domain death agonist [K04726]
- becn1 (129091190): beclin-1 [K08334]
- 129103317: serine protease HTRA2, mitochondrial-like [K08669; EC 3.4.21.108]
- birc5a (129091600): baculoviral IAP repeat-containing protein 5 [K08731]
- birc5b (129100316): baculoviral IAP repeat-containing protein 5 [K08731]
- 129092227: cytochrome c [K08738]
- 129097450: cytochrome c [K08738]
- 129104567: cytochrome c [K08738]
- 129089674: diablo IAP-binding mitochondrial protein-like [K10522]
- birc6 (129092486): LOW QUALITY PROTEIN: baculoviral IAP repeat-containing protein 6 [K10586; EC 2.3.2.23]
- birc2 (129113780): baculoviral IAP repeat-containing protein 2 [K16060]
- birc7 (129099524): baculoviral IAP repeat-containing protein 7/8 [K16061]
- septin4b (129096348): septin 4b [K16943]
- 129113076: septin-5-like isoform X1 [K16943]
